Polypeptide chain elongation in Aquilegia coerulea

Class: Protein biosynthesis. Proteins placed by automatic annotation (unreviewed entries).

Other members. Genes: AQUCO_04500205v1 (A0A2G5CMD0), AQUCO_03500156v1 (A0A2G5CWE7), AQUCO_01300680v1 (A0A2G5E2X3), AQUCO_00900504v1 (A0A2G5EDY2)
